Organism: Meleagris gallopavo. Proteins placed by automatic annotation (unreviewed entries).

Sub-pathway: 5-aminolevulinate from glycine
Step 1 of 1: 5-aminolevulinate synthase (EC 2.3.1.37). Genes: ALAS1 (G1MW13)
  succinyl-CoA + glycine + H(+) = 5-aminolevulinate + CO2 + CoA [RHEA:12921]

Sub-pathway: coproporphyrinogen-III from 5-aminolevulinate
Step 1 of 4: porphobilinogen synthase (EC 4.2.1.24). Genes: ALAD (G1MSP0)
  2 5-aminolevulinate = porphobilinogen + 2 H2O + H(+) [RHEA:24064]
Step 2 of 4: hydroxymethylbilane synthase (EC 2.5.1.61). Genes: HMBS (G1MWI3)
  4 porphobilinogen + H2O = hydroxymethylbilane + 4 NH4(+) [RHEA:13185]
Step 3 of 4: uroporphyrinogen-III synthase (EC 4.2.1.75). Genes: UROS (G1NGQ3)
  hydroxymethylbilane = uroporphyrinogen III + H2O [RHEA:18965]
Step 4 of 4: uroporphyrinogen decarboxylase (EC 4.1.1.37). Genes: UROD (G1ND34)
  uroporphyrinogen III + 4 H(+) = coproporphyrinogen III + 4 CO2 [RHEA:19865]
  uroporphyrinogen I + 4 H(+) = coproporphyrinogen I + 4 CO2 [RHEA:31239]

Sub-pathway: protoporphyrinogen-IX from coproporphyrinogen-III (O2 route)
Step 1 of 1: coproporphyrinogen oxidase (EC 1.3.3.3). Genes: CPOX (G1NNG5)
  coproporphyrinogen III + O2 + 2 H(+) = protoporphyrinogen IX + 2 CO2 + 2 H2O [RHEA:18257]

Not placed at a step:
Other members. Genes: HMBS (A0A803XXR5), UROS (A0A803YDZ7)

Pathway: protoporphyrin-IX biosynthesis (porphyrin-containing compound metabolism) in Meleagris gallopavo.
